A KEGG organism pathway
Organism: Nitrobacter winogradskyi (Prokaryotes > Bacteria > Alphaproteobacteria > Nitrobacter)
Derived from the reference map by orthology, which does not show that the pathway is active here.

Reactions:
3-Cyano-L-alanine => gamma-Glutamyl-beta-cyanoalanine. 3-Cyano-L-alanine + L-Glutamate <=> gamma-Glutamyl-beta-cyanoalanine + H2O (R03970, EC 2.3.2.2). Catalysed by gamma-glutamyltranspeptidase / glutathione hydrolase: Nwi_0161.
3-Aminopropiononitrile => gamma-Glutamyl-beta-aminopropiononitrile. 3-Aminopropiononitrile + L-Glutamate <=> gamma-Glutamyl-beta-aminopropiononitrile + H2O (R03971, EC 2.3.2.2). Catalysed by gamma-glutamyltranspeptidase / glutathione hydrolase: Nwi_0161.
Glycine <=> L-Serine. 5,10-Methylenetetrahydrofolate + Glycine + H2O <=> Tetrahydrofolate + L-Serine (R00945, EC 2.1.2.1). Catalysed by glycine hydroxymethyltransferase: Nwi_1727.

Compounds on the reference map, across all species:
Ammonia; Glycine; L-Aspartate; L-Serine; L-Phenylalanine; L-Tyrosine; L-Cysteine; L-Asparagine; L-Valine; Glutamate; L-Isoleucine; Formamide; Mandelonitrile; Prunasin; Hydrogen cyanide; Alanine; Linamarin; 3-Cyano-L-alanine; Acetone cyanohydrin; N-Hydroxy-L-tyrosine; (E)-2-Methylpropanal oxime; (S)-4-Hydroxymandelonitrile; (E)-4-Hydroxyphenylacetaldoxime; Dhurrin; 3-Aminopropiononitrile; gamma-Glutamyl-beta-cyanoalanine; alpha-Aminopropiononitrile; gamma-Amino-gamma-cyanobutanoate; gamma-Glutamyl-beta-aminopropiononitrile; Amygdalin; Lotaustralin; N,N-Dihydroxy-L-tyrosine; Phenylacetonitrile; (Z)-Phenylacetaldehyde oxime; (2R)-2-Hydroxy-2-methylbutanenitrile; (E)-2-Methylbutanal oxime; N-Hydroxy-L-phenylalanine; (E)-Phenylacetaldoxime; N,N-Dihydroxy-L-phenylalanine; N-Hydroxy-L-isoleucine; N,N-Dihydroxy-L-isoleucine; (Z)-2-Methylbutanal oxime; N-Hydroxy-L-valine; N,N-Dihydroxy-L-valine; (Z)-2-Methylpropanal oxime

The pathway described above: Cyanoamino acid metabolism - Nitrobacter winogradskyi
KEGG pathway nwi00460
Class: Metabolism > Metabolism of other amino acids

Related pathways:
Alanine, aspartate and glutamate metabolism; Glycine, serine and threonine metabolism; Cysteine and methionine metabolism; Valine, leucine and isoleucine biosynthesis; Tyrosine metabolism; Phenylalanine metabolism; beta-Alanine metabolism; Selenocompound metabolism; D-Amino acid metabolism; Glutathione metabolism; Nitrogen metabolism
